# DPEP2
Organism: Homo sapiens
Evidence: text mining, prediction, high-throughput screens or automatic expansion of pathway diagrams; not curated as such by hand
Identifier: Q9H4A9
Protein name: Dipeptidase 2

Text-mined or predicted regulation:
Transcription factors without a cited paper, each regulates transcription of DPEP2: CEBPA, EGR1, ESR1, ETS1, FOS, FOXA1, SPI1, TFAP2C, ZNF263 [PAZAR, DoRothEA confidence D]; CTCF [HOCOMOCO, JASPAR, PAZAR, DoRothEA confidence C]

Intercellular roles and location: cell surface, cell surface enzyme, extracellular, peripheral, receptor, transmembrane, transmembrane predicted